Pathway: Glutathione metabolism - Thermococcus barossii
KEGG pathway tbs00480
Organism: Thermococcus barossii (Prokaryotes > Archaea > Methanobacteriota > Thermococcus)
The steps and any description are KEGG's general ones. This genome's genes are matched to them by orthology.
Class: Metabolism > Metabolism of other amino acids

Reactions
- 5-Oxoproline => L-Glutamate. ATP + 5-Oxoproline + 2 H2O <=> ADP + Orthophosphate + L-Glutamate (R00251, EC 3.5.2.9). Catalysed by 5-oxoprolinase (ATP-hydrolysing) subunit A: A3L01_05980.
- Putrescine => Spermidine. S-Adenosylmethioninamine + Putrescine <=> 5'-Methylthioadenosine + Spermidine (R01920, EC 2.5.1.16). Catalysed by spermidine synthase: A3L01_07140.
- Cadaverine => Aminopropylcadaverine. S-Adenosylmethioninamine + Cadaverine <=> 5'-Methylthioadenosine + Aminopropylcadaverine (R08359, EC 2.5.1.16). Catalysed by spermidine synthase: A3L01_07140.
